Valine, leucine, and isoleucine metabolism in Morganella psychrotolerans GCSL P101
Subsystem of EMBL GEMs Morganella psychrotolerans GCSL P101, a genome-scale metabolic model of Morganella psychrotolerans GCSL P101. It holds 15 reactions and 18 genes.
The model file names no subsystems; reactions are grouped by the subsystem or pathway that their identifiers have in BiGG, VMH, KEGG or MetaCyc, so a group may be only a fragment of its pathway.

- 3-Carboxy-2-hydroxy-4-methylpentanoate + NAD+ -> 3-Carboxy-4-methyl-2-oxopentanoate + H+ + NADH in the cytosol. 3-isopropylmalate dehydrogenase (EC 1.1.1.85), encoded by leuB [WP_067360466_1].
- 3-Carboxy-4-methyl-2-oxopentanoate + H+ -> 4-Methyl-2-oxopentanoate + CO2 in the cytosol. 2-Oxo-4-methyl-3-carboxypentanoate decarboxylation (EC 1.1.1.85), encoded by leuB [WP_067360466_1] (can also be spontaneous).
- 4-Methyl-2-oxopentanoate + L-Glutamate -> 2-Oxoglutarate + L-Leucine in the cytosol. Leucine transaminase (irreversible) (EC 2.6.1.67), encoded by ABD043_RS18560 [WP_067365249_1] or ABD043_RS09630 [WP_067365437_1].
- 2-Oxoglutarate + L-Isoleucine <-> (S)-3-Methyl-2-oxopentanoate + L-Glutamate in the cytosol. Isoleucine transaminase (EC 2.6.1.42), encoded by ABD043_RS09630 [WP_067365437_1].
- 2-Oxoglutarate + L-Valine <-> 3-Methyl-2-oxobutanoate + L-Glutamate in the cytosol. Valine transaminase (EC 2.6.1.6), encoded by ABD043_RS09630 [WP_067365437_1].
- 3-Methyl-2-oxobutanoate + Acetyl-CoA + H2O -> 3-Carboxy-3-hydroxy-4-methylpentanoate + CoA + H+ in the cytosol. 2-isopropylmalate synthase (EC 2.3.3.13), encoded by leuA [WP_067360469_1].
- 2-Isopropylmaleate + H2O <-> 3-Carboxy-3-hydroxy-4-methylpentanoate in the cytosol. 2-isopropylmalate hydratase (EC 4.2.1.33), encoded by leuD [WP_067360460_1] and leuC [WP_067360463_1].
- 3-Methyl-2-oxobutanoate + L-Alanine -> Pyruvate + L-Valine in the cytosol. Valine-pyruvate aminotransferase (EC 2.6.1.66), encoded by ABD043_RS00680 [WP_082970642_1].
- 2-Oxobutanoate + H+ + Pyruvate -> (S)-2-Aceto-2-hydroxybutanoate + CO2 in the cytosol. 2-aceto-2-hydroxybutanoate synthase (EC 2.2.1.6), encoded by (ilvI [WP_067360478_1] and WP_074401156.1) or (ilvB [WP_067365229_1] and ilvN [WP_067365304_1]) or (ilvM [WP_067365440_1] and ilvG [WP_067365444_1]).
- (S)-2-Aceto-2-hydroxybutanoate + H+ + NADPH <-> (R)-2,3-Dihydroxy-3-methylpentanoate + NADP+ in the cytosol. Ketol-acid reductoisomerase (2-Acetolactate) (EC 1.1.1.86), encoded by ilvC [WP_067365431_1].
- (R)-2,3-Dihydroxy-3-methylpentanoate -> (S)-3-Methyl-2-oxopentanoate + H2O in the cytosol. Dihydroxy-acid dehydratase (2,3-dihydroxy-3-methylpentanoate) (EC 4.2.1.9), no gene assigned.
- H+ + 2 Pyruvate -> (S)-2-Acetolactate + CO2 in the cytosol. Acetolactate synthase (EC 2.2.1.6), encoded by (ilvI [WP_067360478_1] and WP_074401156.1) or (ilvB [WP_067365229_1] and ilvN [WP_067365304_1]) or (ilvM [WP_067365440_1] and ilvG [WP_067365444_1]).
- (R)-2,3-Dihydroxy-3-methylbutanoate + NADP+ <-> (S)-2-Acetolactate + H+ + NADPH in the cytosol. Ketol-acid reductoisomerase (2,3-dihydroxy-3-methylbutanoate) (EC 1.1.1.86), encoded by ilvC [WP_067365431_1].
- 3-Carboxy-2-hydroxy-4-methylpentanoate <-> 2-Isopropylmaleate + H2O in the cytosol. 3-isopropylmalate dehydratase (EC 4.2.1.33), encoded by leuD [WP_067360460_1] and leuC [WP_067360463_1].
- L-Threonine -> 2-Oxobutanoate + Ammonium in the cytosol. L-threonine deaminase (EC 4.3.1.19), encoded by tdcB [WP_067360910_1] or ABD043_RS03990 [WP_067362873_1] or ABD043_RS01160 [WP_067364221_1] or ilvA [WP_067365434_1].

Genes: ilvI, WP_074401156.1, ilvB, ilvN, ilvM, ilvG, ABD043_RS09630, leuB, leuD, leuC, leuA, ilvC, ABD043_RS18560, tdcB, ABD043_RS03990, ABD043_RS01160, ilvA, ABD043_RS00680